A KEGG organism pathway
Organism: Polynucleobacter duraquae (Prokaryotes > Bacteria > Betaproteobacteria > Polynucleobacter)
The steps and any description are KEGG's general ones. This genome's genes are matched to them by orthology.

## Reactions
  2-Oxo-2,3-dihydrofuran-5-acetate => 3-Oxoadipate. 2-Oxo-2,3-dihydrofuran-5-acetate + H2O <=> 3-Oxoadipate (R02991, EC 3.1.1.24). Catalysed by 3-oxoadipate enol-lactonase: CL55_00003580.
  Cyclohexane-1-carboxylate => trans-4-Hydroxycyclohexanecarboxylate. Cyclohexane-1-carboxylate + 2 Reduced ferredoxin + Oxygen + 2 H+ <=> trans-4-Hydroxycyclohexanecarboxylate + 2 Oxidized ferredoxin + H2O (R13327, EC 1.14.15.40). Catalysed by ferredoxin, 2Fe-2S: CL55_00014550.
  2-Hydroxymuconate <=> gamma-Oxalocrotonate (R03966, EC 5.3.2.6). Catalysed by 4-oxalocrotonate tautomerase: CL55_00011720.
  2-Carboxy-2,5-dihydro-5-oxofuran-2-acetate <=> 2-Oxo-2,3-dihydrofuran-5-acetate. 2-Carboxy-2,5-dihydro-5-oxofuran-2-acetate <=> 2-Oxo-2,3-dihydrofuran-5-acetate + CO2 (R03470, EC 4.1.1.44). Catalysed by 4-carboxymuconolactone decarboxylase: CL55_00009140.
  Glutaryl-CoA => Crotonoyl-CoA. Glutaryl-CoA + Electron-transferring flavoprotein <=> Crotonoyl-CoA + Reduced electron-transferring flavoprotein + CO2 (R02488, EC 1.3.8.6). Catalysed by glutaryl-CoA dehydrogenase: CL55_00010810.
  Crotonoyl-CoA => (S)-3-Hydroxybutanoyl-CoA. (S)-3-Hydroxybutanoyl-CoA <=> Crotonoyl-CoA + H2O (R03026, EC 4.2.1.17). Catalysed by enoyl-CoA hydratase: CL55_00001520.
  (S)-3-Hydroxybutanoyl-CoA => Acetoacetyl-CoA. (S)-3-Hydroxybutanoyl-CoA + NADP+ <=> Acetoacetyl-CoA + NADPH + H+ (R01976, EC 1.1.1.157). Catalysed by 3-hydroxybutyryl-CoA dehydrogenase: CL55_00006320, CL55_00011320, CL55_00016080.
  Acetoacetyl-CoA => Acetyl-CoA. 2 Acetyl-CoA <=> CoA + Acetoacetyl-CoA (R00238, EC 2.3.1.9). Catalysed by acetyl-CoA C-acetyltransferase: CL55_00010330.
  2-Pyrone-4,6-dicarboxylate => (1E)-4-Oxobut-1-ene-1,2,4-tricarboxylate. 2-Pyrone-4,6-dicarboxylate + H2O <=> (1E)-4-Oxobut-1-ene-1,2,4-tricarboxylate (R04277, EC 3.1.1.57). Catalysed by 2-pyrone-4,6-dicarboxylate lactonase: CL55_00003560.

Name of this pathway: Benzoate degradation - Polynucleobacter duraquae
KEGG pathway pdq00362
Class: Metabolism > Xenobiotics biodegradation and metabolism
